Phosphatidylglycerol biosynthesis in Exophiala mesophila

Class: Phospholipid metabolism. Proteins placed by automatic annotation (unreviewed entries).

Sub-pathway: phosphatidylglycerol from CDP-diacylglycerol
Step 1 of 2: CDP-diacylglycerol--glycerol-3-phosphate 1-phosphatidyltransferase (EC 2.7.8.5). Genes: PV10_05931 (A0A0D1Z9J7)
  a CDP-1,2-diacyl-sn-glycerol + sn-glycerol 3-phosphate = a 1,2-diacyl-sn-glycero-3-phospho-(1'-sn-glycero-3'-phosphate) + CMP + H(+) [RHEA:12593]
